A KEGG organism pathway
Organism: Olea europaea var. sylvestris (wild olive) (Eukaryotes > Plants > Eudicots > Olive family)
Derived from the reference map by orthology, which does not show that the pathway is active here.

## Genes
- 111376576: ATP-dependent DNA helicase 2 subunit KU70 isoform X1 [K10884]
- 111402256: ATP-dependent DNA helicase 2 subunit KU80 [K10885]
- 111403350: DNA polymerase lambda isoform X1 [K03512; EC 2.7.7.7, 4.2.99.-]
- 111378531: DNA ligase 4 isoform X1 [K10777; EC 6.5.1.1]
- 111367474: DNA repair protein XRCC4-like [K10886]
- 111404069: double-strand break repair protein MRE11 [K10865]
- 111384538: flap endonuclease 1 isoform X1 [K04799; EC 3.1.-.-]

Name of this pathway: Non-homologous end-joining - Olea europaea var. sylvestris (wild olive)
KEGG pathway oeu03450
Class: Genetic Information Processing > Replication and repair

Nonhomologous end joining (NHEJ) eliminates DNA double-strand breaks (DSBs) by direct ligation. NHEJ involves binding of the KU heterodimer to double-stranded DNA ends, recruitment of DNA-PKcs (MRX complex in yeast), processing of ends, and recruitment of the DNA ligase IV (LIG4)-XRCC4 complex, which brings about ligation. A recent study shows that bacteria accomplish NHEJ using just two proteins (Ku and DNA ligase), whereas eukaryotes require many factors. NHEJ repairs DSBs at all stages of the cell cycle, bringing about the ligation of two DNA DSBs without the need for sequence homology, and so is error-prone.
